Methylophilus_sp__Leaf414_SEED_model (roschlec/phdproject): Taurine and hypotaurine metabolism
Organism: Methylophilus sp. Leaf414
3 reactions and 3 genes.
The model file names no subsystems; reactions are grouped by the subsystem or pathway that their identifiers have in BiGG, VMH, KEGG or MetaCyc, so a group may be only a fragment of its pathway.

1. 3 Sulfo L alanine carboxy lyase taurine forming, EC 4.1.1.-, 4.1.1.15, 4.1.1.29
   H+ + L-Cysteate <-> CO2 + Taurine  (cytosol_0)
   Genes: fig|6666666.367529.peg.370

2. L-arginine:taurine amidinotransferase, EC 2.1.4.1
   L-Arginine + Taurine <-> Ornithine + Taurocyamine  (cytosol_0)
   Genes: fig|6666666.367529.peg.80

3. acetyl phosphate sulfite S acetyltransferase acyl phosphate hydrolysing 2 oxoethyl forming, EC 2.3.3.15
   Phosphate + Sulfoacetaldehyde <-> Sulfite + Acetylphosphate  (cytosol_0)
   Genes: fig|6666666.367529.peg.2279